One subsystem of AGORA2 Bifidobacterium animalis subsp animalis YL2, a genome-scale metabolic model of Bifidobacterium animalis subsp animalis YL2, version 2.01: 10 reactions and 9 genes.

- ATP + Nicotinamide adenine dinucleotide -> ADP + proton + Nicotinamide adenine dinucleotide phosphate in the cytosol. NAD Kinase (EC 2.7.1.23), encoded by Bifidobacterium_animalis_subsp_animalis_YL2__.RAST.CDS.1586.
- dTTP + Nicotinamide adenine dinucleotide -> dTDP + proton + Nicotinamide adenine dinucleotide phosphate in the cytosol. NAD kinase (dTTP) (EC 2.7.1.23), encoded by Bifidobacterium_animalis_subsp_animalis_YL2__.RAST.CDS.1586.
- Nicotinamide adenine dinucleotide + Nicotinamide adenine dinucleotide phosphate - reduced <-> Nicotinamide adenine dinucleotide - reduced + Nicotinamide adenine dinucleotide phosphate in the cytosol. NAD(P) transhydrogenase (B-specific) (EC 1.6.1.1), encoded by (Bifidobacterium_animalis_subsp_animalis_YL2__.RAST.CDS.1425 or Bifidobacterium_animalis_subsp_animalis_YL2__.RAST.CDS.1424) or Bifidobacterium_animalis_subsp_animalis_YL2__.RAST.CDS.1426.
- 2 proton [extracellular space] + Nicotinamide adenine dinucleotide - reduced [cytosol] + Nicotinamide adenine dinucleotide phosphate [cytosol] -> 2 proton [cytosol] + Nicotinamide adenine dinucleotide [cytosol] + Nicotinamide adenine dinucleotide phosphate - reduced [cytosol]. NAD(P) transhydrogenase (EC 1.6.1.1), encoded by Bifidobacterium_animalis_subsp_animalis_YL2__.RAST.CDS.1426 and (Bifidobacterium_animalis_subsp_animalis_YL2__.RAST.CDS.1425 or Bifidobacterium_animalis_subsp_animalis_YL2__.RAST.CDS.1424).
- ATP + Deamino-NAD+ + Ammonium -> AMP + proton + Nicotinamide adenine dinucleotide + Diphosphate in the cytosol. NAD synthase (nh3) (EC 6.3.1.5, 6.3.5.1), encoded by Bifidobacterium_animalis_subsp_animalis_YL2__.RAST.CDS.684 or Bifidobacterium_animalis_subsp_animalis_YL2__.RAST.CDS.1257.
- ATP + Deamino-NAD+ + L-glutamine + Water -> AMP + L-glutamate + proton + Nicotinamide adenine dinucleotide + Diphosphate in the cytosol. NAD Synthase (Glutamine-Hydrolysing) (EC 6.3.5.1), encoded by Bifidobacterium_animalis_subsp_animalis_YL2__.RAST.CDS.684 or Bifidobacterium_animalis_subsp_animalis_YL2__.RAST.CDS.1257.
- proton + Nicotinate + 5-Phospho-alpha-D-ribose 1-diphosphate -> Nicotinate D-ribonucleotide + Diphosphate in the cytosol. NAPRTase (EC 2.4.2.11), encoded by Bifidobacterium_animalis_subsp_animalis_YL2__.RAST.CDS.334.
- ATP + proton + Nicotinate D-ribonucleotide -> Deamino-NAD+ + Diphosphate in the cytosol. Nicotinate-Nucleotide Adenylyltransferase (EC 2.7.7.1, 2.7.7.18), encoded by Bifidobacterium_animalis_subsp_animalis_YL2__.RAST.CDS.1580.
- 5,6-Dimethylbenzimidazole + Nicotinate D-ribonucleotide -> N1-(5-Phospho-alpha-D-ribosyl)-5,6-dimethylbenzimidazole + proton + Nicotinate in the cytosol. Nicotinate-nucleotide dimethylbenzimidazole phosphoribosyltransferase (EC 2.4.2.21), no gene assigned.
- Water + Nicotinate D-ribonucleotide -> Nicotinate D-ribonucleoside + hydrogenphosphate in the cytosol. Nicotinate D-Ribonucleotide Phosphohydrolase (EC 3.1.3.-, 3.1.3.5), encoded by Bifidobacterium_animalis_subsp_animalis_YL2__.RAST.CDS.132.

Subsystem: NAD metabolism